AMP biosynthesis via de novo pathway in Corynebacterium occultum

Class: Purine metabolism. Proteins placed by automatic annotation (unreviewed entries).

Sub-pathway: AMP from IMP
Step 1 of 2: adenylosuccinate synthase (EC 6.3.4.4). Genes: purA (COCCU_12425, A0A6B8WAR6)
  IMP + L-aspartate + GTP = N(6)-(1,2-dicarboxyethyl)-AMP + GDP + phosphate + 2 H(+) [RHEA:15753]
Step 2 of 2: adenylosuccinate lyase (EC 4.3.2.2). Genes: purB (COCCU_11730, A0A6B8W8I3)
  N(6)-(1,2-dicarboxyethyl)-AMP = fumarate + AMP [RHEA:16853]
  (2S)-2-[5-amino-1-(5-phospho-beta-D-ribosyl)imidazole-4-carboxamido]succinate = 5-amino-1-(5-phospho-beta-D-ribosyl)imidazole-4-carboxamide + fumarate [RHEA:23920]
